Pathway: Cobalamin transport and metabolism - Sphingomonas sinipercae
KEGG pathway ssin04980
Organism: Sphingomonas sinipercae (Prokaryotes > Bacteria > Alphaproteobacteria > Sphingomonas)
Genes are placed on KEGG's reference pathway by orthology. The organism may not use every step.
Class: Organismal Systems > Digestive system

Interactions and regulation (reference wiring, genes placed by orthology)
- G7078_01840 [MMAB] activates Cob(II)alamin by binding.
- Cobamide coenzyme activates scpA.

Genes
- G7078_01840: cob(I)yrinic acid a,c-diamide adenosyltransferase [K00798; EC 2.5.1.17]
- scpA (G7078_07265): methylmalonyl-CoA mutase [K01847; EC 5.4.99.2]
- metH (G7078_09735): methionine synthase [K00548; EC 2.1.1.13]
- G7078_09740: 5-methyltetrahydrofolate--homocysteine methyltransferase [K00548; EC 2.1.1.13]
